UMP biosynthesis via de novo pathway in Photorhabdus namnaonensis

Class: Pyrimidine metabolism. Proteins placed by automatic annotation (unreviewed entries).

Sub-pathway: (S)-dihydroorotate from bicarbonate
Step 1 of 3: carbamoyl-phosphate synthase (glutamine-hydrolyzing) (EC 6.3.5.5); glutaminase (EC 3.5.1.2). Genes: carA (Phpb_04254, A0A1B8YC88)
  hydrogencarbonate + L-glutamine + 2 ATP + H2O = carbamoyl phosphate + L-glutamate + 2 ADP + phosphate + 2 H(+) [RHEA:18633]
  L-glutamine + H2O = L-glutamate + NH4(+) [RHEA:15889]
Step 1 of 3: carbamoyl-phosphate synthase (glutamine-hydrolyzing) (EC 6.3.5.5); carbamoyl-phosphate synthase (ammonia) (EC 6.3.4.16). Genes: carB (Phpb_04255, A0A1B8YBW7)
  hydrogencarbonate + L-glutamine + 2 ATP + H2O = carbamoyl phosphate + L-glutamate + 2 ADP + phosphate + 2 H(+) [RHEA:18633]
  hydrogencarbonate + NH4(+) + 2 ATP = carbamoyl phosphate + 2 ADP + phosphate + 2 H(+) [RHEA:18029]
Step 2 of 3: aspartate carbamoyltransferase (EC 2.1.3.2). Genes: pyrB (Phpb_04420, A0A1B8YC09)
  carbamoyl phosphate + L-aspartate = N-carbamoyl-L-aspartate + phosphate + H(+) [RHEA:20013]
Step 3 of 3: dihydroorotase (EC 3.5.2.3). Genes: pyrC (Phpb_02582, A0A1B8YG61)
  (S)-dihydroorotate + H2O = N-carbamoyl-L-aspartate + H(+) [RHEA:24296]

Sub-pathway: orotate from (S)-dihydroorotate (quinone route)
Step 1 of 1: dihydroorotate dehydrogenase (quinone) (EC 1.3.5.2). Genes: pyrD_2 (Phpb_02690, A0A1B8YGI2)
  (S)-dihydroorotate + a quinone = orotate + a quinol [RHEA:30187]

Sub-pathway: UMP from orotate
Step 1 of 2: orotate phosphoribosyltransferase (EC 2.4.2.10). Genes: pyrE (Phpb_00295, A0A1B8YN34)
  orotidine 5'-phosphate + diphosphate = orotate + 5-phospho-alpha-D-ribose 1-diphosphate [RHEA:10380]
Step 2 of 2: orotidine-5'-phosphate decarboxylase (EC 4.1.1.23). Genes: pyrF (Phpb_00074, A0A1B8YP05)
  orotidine 5'-phosphate + H(+) = UMP + CO2 [RHEA:11596]

Not placed at a step:
Member: dihydrouracil dehydrogenase (NAD(+)) (EC 1.3.1.1). Genes: pyrD_1 (Phpb_00390, A0A1B8YMZ1)
  5,6-dihydrothymine + NAD(+) = thymine + NADH + H(+) [RHEA:28791]
  5,6-dihydrouracil + NAD(+) = uracil + NADH + H(+) [RHEA:20189]
